Pentose phosphate pathway in Pigmentiphaga aceris

Class: Carbohydrate degradation. Proteins placed by automatic annotation (unreviewed entries).

Sub-pathway: D-ribose 5-phosphate from D-ribulose 5-phosphate (non-oxidative stage)
Step 1 of 1: ribose-5-phosphate isomerase (EC 5.3.1.6). Genes: rpiA (FXN63_15325, A0A5C0B367)
  aldehydo-D-ribose 5-phosphate = D-ribulose 5-phosphate [RHEA:14657]

Sub-pathway: D-glyceraldehyde 3-phosphate and beta-D-fructose 6-phosphate from D-ribose 5-phosphate and D-xylulose 5-phosphate (non-oxidative stage)
Step 2 of 3: transaldolase (EC 2.2.1.2). Genes: tal (FXN63_06555, A0A5C0ATC8)
  D-sedoheptulose 7-phosphate + D-glyceraldehyde 3-phosphate = D-erythrose 4-phosphate + beta-D-fructose 6-phosphate [RHEA:17053]

Sub-pathway: D-ribulose 5-phosphate from D-glucose 6-phosphate (oxidative stage)
Step 1 of 3: glucose-6-phosphate dehydrogenase (NADP(+)) (EC 1.1.1.49); glucose-6-phosphate dehydrogenase [NAD(P)(+)] (EC 1.1.1.363). Genes: zwf (FXN63_20715, A0A5C0AZU8)
  D-glucose 6-phosphate + NADP(+) = 6-phospho-D-glucono-1,5-lactone + NADPH + H(+) [RHEA:15841]
Step 2 of 3: 6-phosphogluconolactonase (EC 3.1.1.31). Genes: pgl (FXN63_20710, A0A5C0B064)
  6-phospho-D-glucono-1,5-lactone + H2O = 6-phospho-D-gluconate + H(+) [RHEA:12556]
